S-adenosyl-L-methionine biosynthesis in Nesterenkonia xinjiangensis

Class: Amino-acid biosynthesis. Proteins placed by automatic annotation (unreviewed entries).

Sub-pathway: S-adenosyl-L-methionine from L-methionine
Step 1 of 1: methionine adenosyltransferase (EC 2.5.1.6). Genes: metK (HNR09_002892, A0A7Z0GNZ3)
  L-methionine + ATP + H2O = S-adenosyl-L-methionine + phosphate + diphosphate [RHEA:21080]
